Phenylalanine metabolism in Enterococcus faecalis ERR2221315
Subsystem of AGORA2 Enterococcus faecalis ERR2221315, a genome-scale metabolic model of Enterococcus faecalis ERR2221315, version 2.01. It holds 8 reactions and 8 genes.

1. 3-deoxy-D-arabino-heptulosonate 7-phosphate synthetase (DDPA), EC 4.1.2.15
   D-Erythrose 4-phosphate + H2O + Phosphoenolpyruvate → 2-Dehydro-3-deoxy-D-arabino-heptonate 7-phosphate + phosphate  (cytosol)
   Genes: unknown gene and ERR2221315.contigs.RAST.CDS.1532 and unknown gene

2. 3-dehydroquinate synthase (DHQS), EC 4.2.3.4
   2-Dehydro-3-deoxy-D-arabino-heptonate 7-phosphate → 3-Dehydroquinate + phosphate  (cytosol)
   Genes: ERR2221315.contigs.RAST.CDS.1531

3. 3-dehydroquinate dehydratase, irreversible (DHQTi), EC 4.2.1.10
   3-Dehydroquinate → 3-Dehydroshikimate + H2O  (cytosol)
   Genes: ERR2221315.contigs.RAST.CDS.695

4. shikimate dehydrogenase (SHK3Dr), EC 1.1.1.25
   3-Dehydroshikimate + H+ + NADPH ⇌ NADP+ + Shikimate  (cytosol)
   Genes: ERR2221315.contigs.RAST.CDS.1533

5. shikimate kinase (SHKK), EC 2.7.1.71
   ATP + Shikimate → ADP + H+ + Shikimate 5-phosphate  (cytosol)
   Genes: ERR2221315.contigs.RAST.CDS.1527

6. 3-phosphoshikimate 1-carboxyvinyltransferase (PSCVT), EC 2.5.1.19
   Phosphoenolpyruvate + Shikimate 5-phosphate ⇌ 5-O-(1-Carboxyvinyl)-3-phosphoshikimate + phosphate  (cytosol)
   Genes: ERR2221315.contigs.RAST.CDS.1528

7. chorismate synthase (CHORS), EC 4.2.3.5
   5-O-(1-Carboxyvinyl)-3-phosphoshikimate → chorismate + phosphate  (cytosol)
   Genes: ERR2221315.contigs.RAST.CDS.1530

8. prephenate dehydratase (PPNDH), EC 4.2.1.51
   H+ + Prephenate → CO2 + H2O + keto-phenylpyruvate  (cytosol)
   Genes: ERR2221315.contigs.RAST.CDS.1526

Genes: ERR2221315.contigs.RAST.CDS.1530, ERR2221315.contigs.RAST.CDS.1532, ERR2221315.contigs.RAST.CDS.1531, ERR2221315.contigs.RAST.CDS.695, ERR2221315.contigs.RAST.CDS.1526, ERR2221315.contigs.RAST.CDS.1528, ERR2221315.contigs.RAST.CDS.1533, ERR2221315.contigs.RAST.CDS.1527